FUNDC1: predicted functional interactions
Reactome functional interaction network. Organism: Homo sapiens.

- FUNDC1 has a predicted functional interaction (classifier score) with FUNDC2 (0.93), GABARAPL1 (0.91), HSPA8 (0.89), SH3GLB1 (0.89).